# LOC101493853 targets

Organism: Cicer arietinum
Source: PlantRegMap
Method: promoter scan with the factor's binding motif, no further support

Genes with the motif in their promoter (497):
LOC101488264, LOC101488404, LOC101488444, LOC101488462, LOC101488534, LOC101488566, LOC101488609, LOC101488639, LOC101488687, LOC101488790, LOC101488843, LOC101488861, LOC101488870, LOC101488881, LOC101488894, LOC101488907, LOC101488984, LOC101489120, LOC101489362, LOC101489435, LOC101489480, LOC101489634, LOC101489691, LOC101489716, LOC101489931,
LOC101490102, LOC101490131, LOC101490190, LOC101490291, LOC101490350, LOC101490359, LOC101490389, LOC101490539, LOC101490564, LOC101490578, LOC101490658, LOC101490730, LOC101490753, LOC101490803, LOC101490872, LOC101490883, LOC101490985, LOC101491052, LOC101491078, LOC101491129, LOC101491190, LOC101491203, LOC101491247, LOC101491269, LOC101491471,
LOC101491506, LOC101491573, LOC101491639, LOC101491671, LOC101491743, LOC101492059, LOC101492244, LOC101492300, LOC101492347, LOC101492356, LOC101492394, LOC101492450, LOC101492454, LOC101492507, LOC101492679, LOC101492713, LOC101492723, LOC101492830, LOC101492894, LOC101492902, LOC101492962, LOC101492984, LOC101493077, LOC101493090, LOC101493128,
LOC101493312, LOC101493317, LOC101493389, LOC101493475, LOC101493502, LOC101493519, LOC101493536, LOC101493563, LOC101493568, LOC101493636, LOC101493699, LOC101493735, LOC101493743, LOC101493801, LOC101493854, LOC101493855, LOC101493871, LOC101493974, LOC101494019, LOC101494073, LOC101494079, LOC101494188, LOC101494191, LOC101494537, LOC101494582,
LOC101494685, LOC101494713, LOC101495096, LOC101495192, LOC101495204, LOC101495225, LOC101495243, LOC101495286, LOC101495332, LOC101495413, LOC101495426, LOC101495452, LOC101495513, LOC101495731, LOC101495754, LOC101495786, LOC101495828, LOC101495990, LOC101496058, LOC101496103, LOC101496254, LOC101496272, LOC101496274, LOC101496316, LOC101496360,
LOC101496415, LOC101496482, LOC101496516, LOC101496564, LOC101496567, LOC101496602, LOC101496665, LOC101496691, LOC101496822, LOC101496872, LOC101496903, LOC101496935, LOC101496985, LOC101497211, LOC101497222, LOC101497352, LOC101497367, LOC101497389, LOC101497422, LOC101497426, LOC101497544, LOC101497585, LOC101497629, LOC101497930, LOC101497944,
LOC101498015, LOC101498052, LOC101498132, LOC101498299, LOC101498417, LOC101498613, LOC101498636, LOC101498714, LOC101498828, LOC101498850, LOC101498865, LOC101498873, LOC101498926, LOC101498992, LOC101499004, LOC101499205, LOC101499293, LOC101499398, LOC101499402, LOC101499485, LOC101499568, LOC101499616, LOC101499674, LOC101499695, LOC101499721,
LOC101499765, LOC101499810, LOC101499911, LOC101499944, LOC101499993, LOC101499999, LOC101500008, LOC101500014, LOC101500085, LOC101500088, LOC101500107, LOC101500113, LOC101500127, LOC101500166, LOC101500187, LOC101500238, LOC101500240, LOC101500289, LOC101500429, LOC101500574, LOC101500674, LOC101500721, LOC101501151, LOC101501233, LOC101501296,
LOC101501457, LOC101501569, LOC101501583, LOC101501667, LOC101501685, LOC101501792, LOC101501806, LOC101501883, LOC101502049, LOC101502060, LOC101502099, LOC101502286, LOC101502317, LOC101502382, LOC101502554, LOC101502573, LOC101502704, LOC101502922, LOC101503032, LOC101503036, LOC101503155, LOC101503229, LOC101503260, LOC101503279, LOC101503288,
LOC101503295, LOC101503342, LOC101503350, LOC101503590, LOC101503634, LOC101503702, LOC101503705, LOC101503873, LOC101503965, LOC101504034, LOC101504066, LOC101504104, LOC101504174, LOC101504175, LOC101504222, LOC101504242, LOC101504275, LOC101504348, LOC101504425, LOC101504468, LOC101504526, LOC101504570, LOC101504587, LOC101504640, LOC101504669,
LOC101504747, LOC101504807, LOC101504873, LOC101504890, LOC101504961, LOC101505081, LOC101505139, LOC101505206, LOC101505209, LOC101505315, LOC101505492, LOC101505503, LOC101505752, LOC101505761, LOC101505882, LOC101505912, LOC101505925, LOC101505941, LOC101505981, LOC101506158, LOC101506203, LOC101506243, LOC101506384, LOC101506473, LOC101506525,
LOC101506543, LOC101506579, LOC101506618, LOC101506639, LOC101506705, LOC101506737, LOC101506743, LOC101506760, LOC101506965, LOC101506970, LOC101507086, LOC101507149, LOC101507382, LOC101507391, LOC101507417, LOC101507589, LOC101507620, LOC101507659, LOC101507696, LOC101507817, LOC101507909, LOC101507961, LOC101508041, LOC101508089, LOC101508115,
LOC101508130, LOC101508160, LOC101508225, LOC101508308, LOC101508309, LOC101508377, LOC101508457, LOC101508469, LOC101508503, LOC101508529, LOC101508581, LOC101508587, LOC101508615, LOC101508630, LOC101508693, LOC101508741, LOC101508838, LOC101508842, LOC101508843, LOC101508906, LOC101509203, LOC101509304, LOC101509404, LOC101509424, LOC101509537,
LOC101509550, LOC101509588, LOC101509615, LOC101509643, LOC101509782, LOC101509837, LOC101509848, LOC101510078, LOC101510131, LOC101510258, LOC101510279, LOC101510362, LOC101510388, LOC101510468, LOC101510515, LOC101510581, LOC101510599, LOC101510649, LOC101510654, LOC101510708, LOC101510740, LOC101510748, LOC101510860, LOC101510873, LOC101510885,
LOC101510978, LOC101510983, LOC101511045, LOC101511221, LOC101511235, LOC101511265, LOC101511293, LOC101511303, LOC101511352, LOC101511353, LOC101511443, LOC101511446, LOC101511516, LOC101511570, LOC101511628, LOC101511719, LOC101511749, LOC101511754, LOC101511768, LOC101511856, LOC101511953, LOC101512279, LOC101512320, LOC101512388, LOC101512485,
LOC101512578, LOC101512586, LOC101512649, LOC101512868, LOC101512875, LOC101512912, LOC101512937, LOC101512994, LOC101513061, LOC101513195, LOC101513196, LOC101513237, LOC101513304, LOC101513324, LOC101513334, LOC101513388, LOC101513403, LOC101513464, LOC101513480, LOC101513699, LOC101513801, LOC101513883, LOC101514011, LOC101514032, LOC101514097,
LOC101514178, LOC101514208, LOC101514301, LOC101514503, LOC101514704, LOC101514745, LOC101514820, LOC101514850, LOC101514894, LOC101514973, LOC101515049, LOC101515066, LOC101515089, LOC101515119, LOC101515264, LOC101515429, LOC101515604, LOC101515673, LOC105851075, LOC105851129, LOC105851136, LOC105851151, LOC105851178, LOC105851180, LOC105851190,
LOC105851216, LOC105851236, LOC105851295, LOC105851309, LOC105851317, LOC105851350, LOC105851359, LOC105851402, LOC105851470, LOC105851531, LOC105851541, LOC105851646, LOC105851650, LOC105851667, LOC105851688, LOC105851703, LOC105851705, LOC105851711, LOC105851726, LOC105851758, LOC105851771, LOC105851869, LOC105851899, LOC105851901, LOC105851963,
LOC105852005, LOC105852030, LOC105852034, LOC105852058, LOC105852087, LOC105852097, LOC105852106, LOC105852126, LOC105852190, LOC105852268, LOC105852312, LOC105852332, LOC105852367, LOC105852389, LOC105852396, LOC105852422, LOC105852425, LOC105852456, LOC105852485, LOC105852486, LOC105852512, LOC105852536, LOC105852544, LOC105852604, LOC105852607,
LOC105852691, LOC105852728, LOC105852800, LOC105852829, LOC105852889, LOC105852896, LOC105852901, LOC105852955, LOC105852956, LOC105853023, LOC105853029, LOC105853085, LOC105853133, NAC3, TRNAG-UCC, TRNAP-AGG, TRNAT-AGU, TRNAV-AAC, UGT72AA1, UGT72Y1, UGT78K3, UGT92A6

Product: AP2-like ethylene-responsive transcription factor ANT
